A KEGG organism pathway
Organism: Mustela putorius furo (domestic ferret) (Eukaryotes > Animals > Mammals > Carnivora)
Genes are placed on KEGG's reference pathway by orthology. The organism may not use every step.

## Interactions and regulation (reference wiring, genes placed by orthology)
  TNF activates TNFRSF1A.
  TNFRSF1A indirectly activates NFKB1/RELA.
  NFKB1/RELA induces expression of IL6.
  IL6 activates IL6R.
  IL6R indirectly induces expression of SOCS3.
  SOCS3 inhibits IRS1/IRS2.
  IRS1/IRS2 activates PIK3CD group (PIK3CD, PIK3CB, PIK3CA, PIK3R2, PIK3R3, PIK3R1).
  PIK3CD group indirectly activates AKT1/AKT3/AKT2.
  AKT1/AKT3/AKT2 inhibits GSK3A/GSK3B by phosphorylation.
  INS activates INSR.
  INSR activates IRS1/IRS2.
  LEP activates LEPR.
  LEPR indirectly activates PRKAA2 group (PRKAA2, PRKAA1, PRKAB1, PRKAB2, PRKAG1, PRKAG2, PRKAG3).
  D-Glucose activates MLXIPL/MLX/MLXIP.
  MLXIPL/MLX/MLXIP induces expression of PKLR.
  NR1H3 binds RXRA.
  The complex of NR1H3 + RXRA induces expression of SREBF1.
  ADIPOQ activates ADIPOR2/ADIPOR1.
  ADIPOQ indirectly activates PPARA.
  ADIPOR2/ADIPOR1 indirectly activates PRKAA2 group.
  PPARA binds RXRA.
  Fatty acid indirectly activates PPARA, CDC42, RAC1, TNF, ERN1 and EIF2AK3.
  Fatty acid activates FASLG.
  TNF indirectly activates MAPK8/MAPK9/MAPK10.
  MAPK8/MAPK9/MAPK10 activates ITCH by phosphorylation.
  ITCH indirectly activates CASP8.
  CASP8 activates BID/101681070 [BID].
  BID/101681070 [BID] indirectly activates 101690488 [CYC]/106003371 [CYC].
  101690488 [CYC]/106003371 [CYC] indirectly activates CASP3 and CASP7.
  RAC1 activates MAP3K11.
  MAP3K11 indirectly activates MAPK8/MAPK9/MAPK10.
  MAPK8/MAPK9/MAPK10 activates FOS/JUN.
  CDC42 activates MAP3K11.
  EIF2AK3 phosphorylates EIF2S1.
  EIF2S1 activates ATF4/101694124 [ATF4].
  ATF4/101694124 [ATF4] activates DDIT3.
  DDIT3 activates BCL2L11.
  BCL2L11 activates BAX.
  ERN1 activates TRAF2 and XBP1.
  XBP1 induces expression of CEBPA.
  TRAF2 activates MAP3K5 and IKBKB.
  MAP3K5 activates MAPK8/MAPK9/MAPK10.
  IKBKB activates NFKB1/RELA.
  NFKB1/RELA induces expression of IL1A/IL1B and TNF.
  FASLG activates FAS.
  FAS indirectly activates CASP8.

## Genes
  SDHA (101678731): succinate dehydrogenase [ubiquinone] flavoprotein subunit, mitochondrial [K00234; EC 1.3.5.1]
  SDHB (101692858): succinate dehydrogenase [ubiquinone] iron-sulfur subunit, mitochondrial [K00235; EC 1.3.5.1]
  SDHC (101680264): succinate dehydrogenase cytochrome b560 subunit, mitochondrial [K00236]
  101685355: LOW QUALITY PROTEIN: succinate dehydrogenase cytochrome b560 subunit, mitochondrial-like [K00236]
  SDHD (101694292): succinate dehydrogenase [ubiquinone] cytochrome b small subunit, mitochondrial [K00237]
  101674608: cytochrome c1, heme protein, mitochondrial [K00413]
  101694055: cytochrome b-c1 complex subunit 1, mitochondrial [K00414]
  101672152: cytochrome b-c1 complex subunit 2, mitochondrial [K00415]
  101685926: LOW QUALITY PROTEIN: cytochrome b-c1 complex subunit 2, mitochondrial-like [K00415]
  101681748: cytochrome b-c1 complex subunit 6, mitochondrial isoform X1 [K00416]
  101680018: cytochrome b-c1 complex subunit 7 [K00417]
  101683221: cytochrome b-c1 complex subunit 8 [K00418]
  101677535: cytochrome b-c1 complex subunit 9 isoform X1 [K00419]
  101690736: cytochrome b-c1 complex subunit 10 [K00420]
  PIK3CD (101676567): phosphatidylinositol 4,5-bisphosphate 3-kinase catalytic subunit delta isoform isoform X1 [K00922; EC 2.7.1.153]
  PIK3CB (101681650): phosphatidylinositol 4,5-bisphosphate 3-kinase catalytic subunit beta isoform isoform X1 [K00922; EC 2.7.1.153]
  PIK3CA (101684443): phosphatidylinositol 4,5-bisphosphate 3-kinase catalytic subunit alpha isoform [K00922; EC 2.7.1.153]
  BAX (101686802): apoptosis regulator BAX isoform X1 [K02159]
  CASP3 (101690858): caspase-3 [K02187; EC 3.4.22.56]
  101676075: cytochrome c oxidase subunit 4 isoform 2, mitochondrial isoform X1 [K02263]
  101680163: cytochrome c oxidase subunit 4 isoform 1, mitochondrial [K02263]
  101679783: cytochrome c oxidase subunit 5A, mitochondrial [K02264]
  101684324: cytochrome c oxidase subunit 5B, mitochondrial [K02265]
  101679257: cytochrome c oxidase subunit 6A1, mitochondrial [K02266]
  106003852: cytochrome c oxidase subunit 6A2, mitochondrial [K02266]
  101670731: cytochrome c oxidase subunit 6B2 [K02267]
  101689659: cytochrome c oxidase subunit 6B1 [K02267]
  101693169: cytochrome c oxidase subunit 6C [K02268]
  COX7A2L (101672219): cytochrome c oxidase subunit 7A-related protein, mitochondrial [K02270]
  101682432: cytochrome c oxidase subunit 7A1, mitochondrial [K02270]
  101693652: cytochrome c oxidase subunit 7A2, mitochondrial [K02270]
  101672021: cytochrome c oxidase subunit 7B, mitochondrial [K02271]
  101691909: cytochrome c oxidase subunit 7B2, mitochondrial [K02271]
  NFKB1 (101680542): nuclear factor NF-kappa-B p105 subunit isoform X1 [K02580]
  PIK3R2 (101680399): phosphatidylinositol 3-kinase regulatory subunit beta [K02649]
  PIK3R3 (101683594): phosphoinositide-3-kinase regulatory subunit alpha/beta/delta [K02649]
  PIK3R1 (101683710): phosphatidylinositol 3-kinase regulatory subunit alpha isoform X1 [K02649]
  GSK3B (101692999): glycogen synthase kinase-3 beta isoform X1 [K03083; EC 2.7.11.26]
  TNF (101687148): tumor necrosis factor isoform X1 [K03156]
  TNFRSF1A (101676562): tumor necrosis factor receptor superfamily member 1A [K03158]
  TRAF2 (101691230): TNF receptor-associated factor 2 isoform X2 [K03173; EC 2.3.2.27]
  EIF2S1 (101692556): eukaryotic translation initiation factor 2 subunit 1 [K03237]
  NDUFS1 (101693700): NADH-ubiquinone oxidoreductase 75 kDa subunit, mitochondrial [K03934; EC 7.1.1.2]
  NDUFS2 (101688652): NADH dehydrogenase [ubiquinone] iron-sulfur protein 2, mitochondrial [K03935; EC 7.1.1.2]
  NDUFS3 (101686313): NADH dehydrogenase [ubiquinone] iron-sulfur protein 3, mitochondrial [K03936; EC 7.1.1.2]
  NDUFS4 (101674933): NADH dehydrogenase [ubiquinone] iron-sulfur protein 4, mitochondrial [K03937]
  NDUFS5 (101684469): NADH dehydrogenase [ubiquinone] iron-sulfur protein 5 [K03938]
  NDUFS6 (101688718): NADH dehydrogenase [ubiquinone] iron-sulfur protein 6, mitochondrial [K03939]
  101692362: NADH dehydrogenase [ubiquinone] iron-sulfur protein 6, mitochondrial-like [K03939]
  NDUFS7 (101674706): NADH dehydrogenase [ubiquinone] iron-sulfur protein 7, mitochondrial [K03940; EC 7.1.1.2]
  NDUFS8 (101679983): NADH dehydrogenase [ubiquinone] iron-sulfur protein 8, mitochondrial isoform X1 [K03941; EC 7.1.1.2]
  NDUFV1 (101677220): NADH dehydrogenase [ubiquinone] flavoprotein 1, mitochondrial [K03942; EC 7.1.1.2]
  NDUFV2 (101694351): NADH dehydrogenase [ubiquinone] flavoprotein 2, mitochondrial [K03943; EC 7.1.1.2]
  NDUFV3 (101679801): NADH dehydrogenase [ubiquinone] flavoprotein 3, mitochondrial [K03944]
  NDUFA1 (101683103): NADH dehydrogenase [ubiquinone] 1 alpha subcomplex subunit 1 [K03945]
  NDUFA2 (101681305): NADH dehydrogenase [ubiquinone] 1 alpha subcomplex subunit 2 [K03946]
  101671885: NADH dehydrogenase [ubiquinone] 1 alpha subcomplex subunit 3-like [K03947]
  NDUFA3 (101678258): NADH dehydrogenase [ubiquinone] 1 alpha subcomplex subunit 3 [K03947]
  COXFA4 (101671166): cytochrome c oxidase subunit NDUFA4 [K03948]
  COXFA4L2 (101678946): NADH dehydrogenase [ubiquinone] 1 alpha subcomplex subunit 4-like 2 [K03948]
  NDUFA5 (101688416): NADH dehydrogenase [ubiquinone] 1 alpha subcomplex subunit 5 [K03949]
  NDUFA6 (101673253): NADH dehydrogenase [ubiquinone] 1 alpha subcomplex subunit 6 [K03950]
  NDUFA7 (101686920): NADH dehydrogenase [ubiquinone] 1 alpha subcomplex subunit 7 [K03951]
  NDUFA8 (101675000): NADH dehydrogenase [ubiquinone] 1 alpha subcomplex subunit 8 [K03952]
  NDUFA9 (101680168): NADH dehydrogenase [ubiquinone] 1 alpha subcomplex subunit 9, mitochondrial [K03953]
  NDUFA10 (101693615): NADH dehydrogenase [ubiquinone] 1 alpha subcomplex subunit 10, mitochondrial [K03954]
  NDUFAB1 (101679477): acyl carrier protein, mitochondrial [K03955]
  101682163: acyl carrier protein, mitochondrial [K03955]
  NDUFA11 (101684673): NADH dehydrogenase [ubiquinone] 1 alpha subcomplex subunit 11 [K03956]
  NDUFB1 (101694062): NADH dehydrogenase [ubiquinone] 1 beta subcomplex subunit 1 [K03957]
  NDUFB2 (101674641): NADH dehydrogenase [ubiquinone] 1 beta subcomplex subunit 2, mitochondrial isoform X2 [K03958]
  NDUFB3 (101683892): NADH dehydrogenase [ubiquinone] 1 beta subcomplex subunit 3 [K03959]
  NDUFB4 (101691663): NADH dehydrogenase [ubiquinone] 1 beta subcomplex subunit 4 [K03960]
  NDUFB5 (101687434): NADH dehydrogenase [ubiquinone] 1 beta subcomplex subunit 5, mitochondrial [K03961]
  NDUFB6 (101688606): NADH dehydrogenase [ubiquinone] 1 beta subcomplex subunit 6 [K03962]
  NDUFB7 (101675882): NADH dehydrogenase [ubiquinone] 1 beta subcomplex subunit 7 [K03963]
  NDUFB8 (101675804): NADH dehydrogenase [ubiquinone] 1 beta subcomplex subunit 8, mitochondrial [K03964]
  NDUFB9 (101682240): NADH dehydrogenase [ubiquinone] 1 beta subcomplex subunit 9 isoform X1 [K03965]
  NDUFB10 (101681324): NADH dehydrogenase [ubiquinone] 1 beta subcomplex subunit 10 [K03966]
  NDUFC1 (101691647): NADH dehydrogenase [ubiquinone] 1 subunit C1, mitochondrial [K03967]
  NDUFC2 (101678403): NADH dehydrogenase [ubiquinone] 1 subunit C2 [K03968]
  ATF4 (101680524): cyclic AMP-dependent transcription factor ATF-4 [K04374]
  101694124: cyclic AMP-dependent transcription factor ATF-4 [K04374]
  FOS (101685236): proto-oncogene c-Fos [K04379]
  IL1A (101691850): interleukin-1 alpha [K04383]
  FASLG (101687517): tumor necrosis factor ligand superfamily member 6 [K04389]
  FAS (101677976): tumor necrosis factor receptor superfamily member 6 isoform X1 [K04390]
  RAC1 (101693834): ras-related C3 botulinum toxin substrate 1 isoform X1 [K04392]
  CDC42 (101687739): cell division control protein 42 homolog isoform X1 [K04393]
  CASP7 (101683818): caspase-7 [K04397; EC 3.4.22.60]
  CASP8 (101678102): caspase-8 [K04398; EC 3.4.22.61]
  MAP3K11 (101679834): mitogen-activated protein kinase kinase kinase 11 [K04419; EC 2.7.11.25]
  MAP3K5 (101686402): mitogen-activated protein kinase kinase kinase 5 [K04426; EC 2.7.11.25]
  MAPK8 (101672072): mitogen-activated protein kinase 8 isoform X1 [K04440; EC 2.7.11.24]
  MAPK9 (101676423): mitogen-activated protein kinase 9 isoform X1 [K04440; EC 2.7.11.24]
  MAPK10 (101681349): mitogen-activated protein kinase 10 isoform X1 [K04440; EC 2.7.11.24]
  MAPK14 (101684009): mitogen-activated protein kinase 14 isoform X1 [K04441; EC 2.7.11.24]
  MAPK13 (101684873): mitogen-activated protein kinase 13 isoform X1 [K04441; EC 2.7.11.24]
  MAPK12 (101686271): mitogen-activated protein kinase 12 [K04441; EC 2.7.11.24]
  MAPK11 (101692143): mitogen-activated protein kinase 11 isoform X1 [K04441; EC 2.7.11.24]
  JUN (101680348): transcription factor AP-1 [K04448]
  DDIT3 (101684783): DNA damage-inducible transcript 3 protein [K04452]
  AKT1 (101676895): RAC-alpha serine/threonine-protein kinase [K04456; EC 2.7.11.1]
  AKT3 (101679776): RAC-gamma serine/threonine-protein kinase isoform X1 [K04456; EC 2.7.11.1]
  AKT2 (101687324): RAC-beta serine/threonine-protein kinase isoform X1 [K04456; EC 2.7.11.1]
  IL1B (101688006): interleukin-1 beta [K04519]
  INS (101684928): insulin [K04526]
  INSR (101677072): insulin receptor isoform X2 [K04527; EC 2.7.10.1]
  SOCS3 (101675383): suppressor of cytokine signaling 3 [K04696]
  101681070: BH3 interacting domain death agonist [K04726]
  BID (101686636): BH3-interacting domain death agonist [K04726]
  RELA (101680239): transcription factor p65 [K04735]
  IL6R (101676719): interleukin-6 receptor subunit alpha isoform X1 [K05055]
  LEPR (101685830): leptin receptor [K05062]
  IL6 (101671465): interleukin-6 [K05405]
  LEP (101675771): leptin [K05424]
  ITCH (101677061): E3 ubiquitin-protein ligase Itchy homolog isoform X3 [K05632; EC 2.3.2.26]
  IRS2 (101689279): insulin receptor substrate 2 [K07187]
  SREBF1 (101688754): sterol regulatory element-binding transcription factor 1 [K07197]
  PRKAA2 (101675498): 5'-AMP-activated protein kinase catalytic subunit alpha-2 isoform X1 [K07198; EC 2.7.11.31]
  PRKAA1 (101693231): 5'-AMP-activated protein kinase catalytic subunit alpha-1 isoform X1 [K07198; EC 2.7.11.31]
  PRKAB1 (101674804): 5'-AMP-activated protein kinase subunit beta-1 [K07199]
  PRKAB2 (101675924): 5'-AMP-activated protein kinase subunit beta-2 isoform X1 [K07199]
  PRKAG1 (101671232): 5'-AMP-activated protein kinase subunit gamma-1 isoform X1 [K07200]
  PRKAG2 (101687186): 5'-AMP-activated protein kinase subunit gamma-2 [K07200]
  PRKAG3 (101690678): 5'-AMP-activated protein kinase subunit gamma-3 isoform X1 [K07200]
  IKBKB (101686932): inhibitor of nuclear factor kappa-B kinase subunit beta isoform X1 [K07209; EC 2.7.11.10]
  PPARA (101671312): peroxisome proliferator-activated receptor alpha isoform X1 [K07294]
  ADIPOQ (101672501): adiponectin [K07296]
  ADIPOR2 (101677285): adiponectin receptor [K07297]
  ADIPOR1 (101679481): adiponectin receptor [K07297]
  101673971: cytochrome P450 2E1 [K07415; EC 1.14.14.-]
  RXRA (101685997): retinoic acid receptor RXR-alpha isoform X1 [K08524]
  PPARG (101688974): peroxisome proliferator-activated receptor gamma isoform X1 [K08530]
  NR1H3 (101692562): oxysterols receptor LXR-alpha isoform X1 [K08536]
  101690488: cytochrome c [K08738]
  106003371: cytochrome c [K08738]
  GSK3A (101682065): glycogen synthase kinase-3 alpha [K08822; EC 2.7.11.26]
  ERN1 (101689378): serine/threonine-protein kinase/endoribonuclease IRE1 [K08852; EC 2.7.11.1, 3.1.26.-]
  EIF2AK3 (101689747): LOW QUALITY PROTEIN: eukaryotic translation initiation factor 2-alpha kinase 3 [K08860; EC 2.7.11.1]
  XBP1 (101682738): LOW QUALITY PROTEIN: X-box-binding protein 1 [K09027]
  CEBPA (101689073): CCAAT/enhancer-binding protein alpha [K09055]
  MLXIPL (101681277): MAX-like protein X [K09113]
  MLX (101687969): MAX-like protein X [K09113]
  MLXIP (101689304): MAX-like protein X [K09113]
  CXCL8 (101676365): interleukin-8 [K10030]
  NDUFB11 (101682983): NADH dehydrogenase [ubiquinone] 1 beta subcomplex subunit 11, mitochondrial [K11351]
  NDUFA12 (101674482): NADH dehydrogenase [ubiquinone] 1 alpha subcomplex subunit 12 [K11352]
  NDUFA13 (101679389): LOW QUALITY PROTEIN: NADH dehydrogenase [ubiquinone] 1 alpha subcomplex subunit 13 [K11353]
  PKLR (101671035): pyruvate kinase PKLR isoform X1 [K12406; EC 2.7.1.40]
  TGFB1 (101670127): transforming growth factor beta-1 isoform X1 [K13375]
  IRS1 (101684695): insulin receptor substrate 1 [K16172]
  BCL2L11 (101683234): bcl-2-like protein 11 isoform X6 [K16341]

The pathway described above: Non-alcoholic fatty liver disease - Mustela putorius furo (domestic ferret)
KEGG pathway mpuf04932
Class: Human Diseases > Endocrine and metabolic disease
